Protoporphyrin-IX biosynthesis in Malaciobacter pacificus

Class: Porphyrin-containing compound metabolism. Proteins placed by automatic annotation (unreviewed entries).

Sub-pathway: 5-aminolevulinate from L-glutamyl-tRNA(Glu)
Step 1 of 2: glutamyl-tRNA reductase (EC 1.2.1.70). Genes: hemA (APAC_0410, A0A5C2H3S1)
  (S)-4-amino-5-oxopentanoate + tRNA(Glu) + NADP(+) = L-glutamyl-tRNA(Glu) + NADPH + H(+) [RHEA:12344]
Step 2 of 2: glutamate-1-semialdehyde 2,1-aminomutase (EC 5.4.3.8). Genes: hemL (APAC_1086, A0A5C2HD10)
  (S)-4-amino-5-oxopentanoate = 5-aminolevulinate [RHEA:14265]

Sub-pathway: coproporphyrinogen-III from 5-aminolevulinate
Step 1 of 4: porphobilinogen synthase (EC 4.2.1.24). Genes: hemB (APAC_1391, A0A5C2H6Q7)
  2 5-aminolevulinate = porphobilinogen + 2 H2O + H(+) [RHEA:24064]
Step 2 of 4: hydroxymethylbilane synthase (EC 2.5.1.61). Genes: hemC (APAC_2237, A0A5C2HAN9)
  4 porphobilinogen + H2O = hydroxymethylbilane + 4 NH4(+) [RHEA:13185]
Step 3 of 4: uroporphyrinogen-III synthase (EC 4.2.1.75). Genes: hemD (APAC_1445, A0A5C2HCK1)
  hydroxymethylbilane = uroporphyrinogen III + H2O [RHEA:18965]
Step 4 of 4: uroporphyrinogen decarboxylase (EC 4.1.1.37). Genes: hemE (APAC_1722, A0A5C2H769)
  uroporphyrinogen III + 4 H(+) = coproporphyrinogen III + 4 CO2 [RHEA:19865]

Sub-pathway: protoporphyrinogen-IX from coproporphyrinogen-III (AdoMet route)
Step 1 of 1: coproporphyrinogen dehydrogenase (EC 1.3.98.3). Genes: hemN1 (APAC_1389, A0A5C2H6B1)
  coproporphyrinogen III + 2 S-adenosyl-L-methionine = protoporphyrinogen IX + 2 5'-deoxyadenosine + 2 L-methionine + 2 CO2 [RHEA:15425]

Sub-pathway: protoporphyrin-IX from protoporphyrinogen-IX
Step 1 of 1. Genes: APAC_0073 (A0A5C2H8P8)
  protoporphyrinogen IX + 3 A = protoporphyrin IX + 3 AH2 [RHEA:62000]
